Coenzyme A biosynthesis in Pseudarcicella hirudinis

Class: Cofactor biosynthesis. Proteins placed by automatic annotation (unreviewed entries).

Sub-pathway: CoA from (R)-pantothenate
Step 1 of 5: pantothenate kinase (EC 2.7.1.33). Genes: coaX (SAMN04515674_104138, A0A1I5RM22), coaX (SAMN04515674_110123, A0A1I5VXJ3)
  (R)-pantothenate + ATP = (R)-4'-phosphopantothenate + ADP + H(+) [RHEA:16373]
Step 3 of 5: phosphopantothenoylcysteine decarboxylase (EC 4.1.1.36); phosphopantothenate--cysteine ligase (CTP) (EC 6.3.2.5). Genes: coaBC (SAMN04515674_118114, A0A1I5YG60)
  N-[(R)-4-phosphopantothenoyl]-L-cysteine + H(+) = (R)-4'-phosphopantetheine + CO2 [RHEA:16793]
  (R)-4'-phosphopantothenate + L-cysteine + CTP = N-[(R)-4-phosphopantothenoyl]-L-cysteine + CMP + diphosphate + H(+) [RHEA:19397]
Step 4 of 5: pantetheine-phosphate adenylyltransferase (EC 2.7.7.3). Genes: coaD (SAMN04515674_10411, A0A1I5RCN6)
  (R)-4'-phosphopantetheine + ATP + H(+) = 3'-dephospho-CoA + diphosphate [RHEA:19801]
Step 5 of 5: dephospho-CoA kinase (EC 2.7.1.24). Genes: coaE (SAMN04515674_102233, A0A1I5P223)
  3'-dephospho-CoA + ATP = ADP + CoA + H(+) [RHEA:18245]
